Folate biosynthesis in Paraclostridium bifermentans DSM 14991

Genome GCF_019916025.1 (Clostridia); 7 of 9 orthologous groups present.

- FolE, GTP cyclohydrolase I (COG0302; EC 3.5.4.16): KXZ80_RS06190 (WP_021432585.1, 190 aa)
  GTP + H2O = 7,8-dihydroneopterin 3'-triphosphate + formate + H(+)
- NIF3, GTP cyclohydrolase II (COG0327; EC 3.5.4.16): KXZ80_RS06230 (WP_021432593.1, 365 aa)
  GTP + H2O = 7,8-dihydroneopterin 3'-triphosphate + formate + H(+)
- FolB, Dihydroneopterin aldolase (COG1539; EC 4.1.2.25): KXZ80_RS06200 (WP_021432587.1, 121 aa)
  7,8-dihydroneopterin = 6-hydroxymethyl-7,8-dihydropterin + glycolaldehyde
- FolK, 7,8-dihydro-6-hydroxymethylpterin-pyrophosphokinase (COG0801; EC 2.7.6.3): KXZ80_RS06205 (WP_021432588.1, 167 aa)
  6-hydroxymethyl-7,8-dihydropterin + ATP = (7,8-dihydropterin-6-yl)methyl diphosphate + AMP + H(+)
- FolP, Dihydropteroate synthase (COG0294; EC 2.5.1.15): KXZ80_RS06195 (WP_021432586.1, 263 aa)
  (7,8-dihydropterin-6-yl)methyl diphosphate + 4-aminobenzoate = 7,8-dihydropteroate + diphosphate
- FolC, Folylpolyglutamate synthase/Dihydrofolate synthase (COG0285; EC 6.3.2.12;EC 6.3.2.17): KXZ80_RS01710 (WP_021434112.1, 431 aa)
  7,8-dihydropteroate + L-glutamate + ATP = 7,8-dihydrofolate + ADP + phosphate + H(+); (6S)-5,6,7,8-tetrahydrofolyl-(gamma-L-Glu)(n) + L-glutamate + ATP = (6S)-5,6,7,8-tetrahydrofolyl-(gamma-L-Glu)(n+1) + ADP + phosphate + H(+)
- FolA, Dihydrofolate reductase (COG0262; EC 1.5.1.3): KXZ80_RS06860 (WP_021432735.1, 174 aa)
  (6S)-5,6,7,8-tetrahydrofolate + NADP(+) = 7,8-dihydrofolate + NADPH + H(+)
Not found in this genome: FolE2 (COG1469), PhoA (COG1785)
